# Solute transport > carrier-mediated transport > MOP superfamily

Organism: Arabidopsis thaliana
Source: MapMan bin assignment (PLAZA 5.0)

Solute transport > carrier-mediated transport > MOP superfamily > MATE family (57):
ADS1, ALF5, AT1G11670, AT1G15150, AT1G15160, AT1G15170, AT1G15180, AT1G23300, AT1G33080, AT1G33090, AT1G33100, AT1G33110, AT1G47530, AT1G51340, AT1G61890, AT1G64820, AT1G66760, AT1G66780, AT1G71140, AT1G71870, AT1G73700, AT2G04050, AT2G04066, AT2G04070, AT2G04080,
AT2G04090, AT2G04100, AT2G21340, AT2G34360, AT2G38330, AT2G38510, AT3G03620, AT3G21690, AT3G23550, AT3G26590, AT4G00350, AT4G21903, AT4G21910, AT4G22790, AT4G23030, AT4G38380, AT5G10420, AT5G17700, AT5G19700, AT5G38030, AT5G44050, AT5G49130, AT5G52050, AT5G52450, AT5G65380,
DTX1, DTX35, EDS5, FRD3, RSH2, TT12, ZF14

Solute transport > carrier-mediated transport > MOP superfamily > lipid-linked oligosaccharide transporter (RFT) (1):
AT5G07630

Identifier: 24.2.4
Parent bin: Solute transport > carrier-mediated transport
Child terms with annotated genes: Solute transport > carrier-mediated transport > MOP superfamily > MATE family (57); Solute transport > carrier-mediated transport > MOP superfamily > lipid-linked oligosaccharide transporter (RFT) (1)
